N-glycan degradation in Lophiostoma macrostomum CBS 122681

Class: Glycan metabolism. Proteins placed by automatic annotation (unreviewed entries).

Other members. Genes: K491DRAFT_699570 (A0A6A6SI55), K491DRAFT_693500 (A0A6A6T7L0)
